A KEGG organism pathway
Organism: Cyprinodon variegatus (sheepshead minnow) (Eukaryotes > Animals > Fishes > other Teleostei)
Derived from the reference map by orthology, which does not show that the pathway is active here.

Reactions
* L-Cysteine => 3-Sulfino-L-alanine. L-Cysteine + Oxygen <=> 3-Sulfino-L-alanine (R00893, EC 1.13.11.20). Catalysed by cysteine dioxygenase: cdo1 (107092280).
* L-Cysteate => Taurine. L-Cysteate <=> Taurine + CO2 (R01682, EC 4.1.1.15, 4.1.1.29). Catalysed by glutamate decarboxylase: gad1 (107093563), gad2 (107094815), 107086843; sulfinoalanine decarboxylase / aspartate 1-decarboxylase: gadl1 (107085835), csad (107091399).
* Taurine => 5-L-Glutamyl-taurine. (5-L-Glutamyl)-peptide + Taurine <=> Peptide + 5-L-Glutamyl-taurine (R01687, EC 2.3.2.2). Catalysed by gamma-glutamyltranspeptidase / glutathione hydrolase: ggt7 (107087614), 107096597, 107093896; gamma-glutamyltranspeptidase / glutathione hydrolase / leukotriene-C4 hydrolase: ggt5a (107097803), 107097804, 107102769, ggt5b (107091303), ggt1b (107091281).
* Taurine => Taurocholate. Choloyl-CoA + Taurine <=> CoA + Taurocholate (R03720, EC 2.3.1.65). Catalysed by bile acid-CoA:amino acid N-acyltransferase: 107083302.
* 3-Sulfino-L-alanine => Hypotaurine. 3-Sulfino-L-alanine <=> Hypotaurine + CO2 (R02466, EC 4.1.1.15, 4.1.1.29). Catalysed by glutamate decarboxylase: gad1, gad2, 107086843; sulfinoalanine decarboxylase / aspartate 1-decarboxylase: gadl1, csad.
* Hypotaurine => Taurine. Hypotaurine + NADPH + H+ + Oxygen <=> Taurine + NADP+ + H2O (R12959, EC 1.8.1.-). Catalysed by dimethylaniline monooxygenase (N-oxide forming) / hypotaurine monooxygenase: 107099738, 107099739, 107099740, 107099741.
* Cysteamine => Hypotaurine. Cysteamine + Oxygen <=> Hypotaurine (R02467, EC 1.13.11.19). Catalysed by cysteamine dioxygenase: adoa (107087618), adob (107097159).

Compounds on the reference map, across all species
Pyruvate; Acetyl-CoA; L-Glutamate; 2-Oxoglutarate; Acetate; L-Alanine; Acetaldehyde; Sulfite; L-Cysteine; Acetyl phosphate; Taurine; L-Cysteate; Hypotaurine; Sulfoacetaldehyde; 3-Sulfino-L-alanine; Cysteamine; Taurocyamine; N-Phosphotaurocyamine; Taurocholate; 2-Hydroxyethanesulfonate; 5-L-Glutamyl-taurine; Aminoacetaldehyde; Sulfoacetate; Sulfoacetyl-CoA

The pathway described above: Taurine and hypotaurine metabolism - Cyprinodon variegatus (sheepshead minnow)
KEGG pathway cvg00430
Class: Metabolism > Metabolism of other amino acids

Related pathways
* Cysteine and methionine metabolism; Glutathione metabolism; Pyruvate metabolism; Sulfur metabolism
